Lysine metabolism in Cronobacter sakazakii ES15
Subsystem of AGORA2 Cronobacter sakazakii ES15, a genome-scale metabolic model of Cronobacter sakazakii ES15, version 2.01. It holds 15 reactions and 21 genes.

reaction | equation | compartment | EC | gene rule | PMID
Lysine biosynthesis AAA pathway 2/AcetylCoA to Lysine | N2-Acetyl-L-aminoadipyl-delta-phosphate + NADPH → N2-Acetyl-L-aminoadipate semialdehyde + NADP+ + phosphate | cytosol | - | ES15_RS01225 or WP_014727892.1 or CsakCS931_RS02060 | -
N2-(D-1-carboxylethyl)-L-lysine:NADP+ oxidoreductase (L-lysine-forming) | H2O + Lysopine + NADP+ ⇌ H+ + L-lysine + NADPH + Pyruvate | cytosol | - | ES15_RS15035 or WP_014729454.1 | -
Lysine 2,3-aminomutase (EC 5.4.3.2) | L-lysine ⇌ (3S)-3,6-Diaminohexanoate | cytosol | 5.4.3.2 | ES15_RS02355 | -
lysine decarboxylase | H+ + L-lysine → 1,5-Diaminopentane + CO2 | cytosol | 4.1.1.18 | speA or ES15_RS15760 | -
Lysine racemase | L-lysine ⇌ D-lysine | cytosol | - | ES15_RS05780 or ES15_RS18315 | -
4-hydroxy-tetrahydrodipicolinate synthase | L-Aspartate 4-semialdehyde + Pyruvate ⇌ 4-hydroxy-tetrahydrodipicolinate + H2O + H+ | cytosol | - | 1138308.5.1041.peg | -
4-hydroxy-tetrahydrodipicolinate reductase | 4-hydroxy-tetrahydrodipicolinate + H+ + NADH ⇌ H2O + NAD+ + 2,3,4,5-Tetrahydrodipicolinate | cytosol | - | 1138308.5.3278.peg | -
tetrahydrodipicolinate succinylase | H2O + Succinyl-CoA + 2,3,4,5-Tetrahydrodipicolinate → CoA + N-Succinyl-2-L-amino-6-oxoheptanedioate | cytosol | 2.3.1.117 | 1138308.5.3160.peg | -
succinyldiaminopimelate transaminase | 2-Oxoglutarate + N-Succinyl-LL-2,6-diaminoheptanedioate ⇌ L-glutamate + N-Succinyl-2-L-amino-6-oxoheptanedioate | cytosol | 2.6.1.17 | 1138308.5.303_8.peg | -
N-acetyl-L,L-diaminopimelate deacetylase | H2O + N6-Acetyl-LL-2,6-diaminoheptanedioate ⇌ LL-2,6-Diaminoheptanedioate + Acetate | cytosol | 3.5.1.47 | 1138308.5.3678_17.peg | -
diaminopimelate epimerase | LL-2,6-Diaminoheptanedioate ⇌ meso-2,6-Diaminoheptanedioate | cytosol | 5.1.1.7 | WP_014729811.1 or ES15_RS18495 | -
diaminopimelate decarboxylase | meso-2,6-Diaminoheptanedioate + H+ → CO2 + L-lysine | cytosol | 4.1.1.20 | 1138308.5.1318_21.peg or 1138308.5.3023_21.peg | -
HMR 6975 | S-Adenosyl-L-methionine + Peptidyl-L-lysine → Protein N6-Methyl-L-Lysine + S-Adenosyl-L-homocysteine | cytosol | 2.1.1.43 | ES15_RS06185 | -
S-Adenosyl-L-Methionine:Cytochrome-C-L-Lysine N6-Methyltransferase | Protein N6-Methyl-L-Lysine + S-Adenosyl-L-methionine → Protein N6,N6-dimethyl-L-lysine + S-Adenosyl-L-homocysteine | cytosol | 2.1.1.43 | ES15_RS06185 | -
succinyl-diaminopimelate desuccinylase | H2O + N-Succinyl-LL-2,6-diaminoheptanedioate → LL-2,6-Diaminoheptanedioate + Succinate | cytosol | 3.5.1.18 | 1138308.5.1048.peg | -